# RNA polymerase - Candidatus Liberibacter africanus
KEGG pathway lau03020
Organism: Candidatus Liberibacter africanus (Prokaryotes > Bacteria > Alphaproteobacteria > Liberibacter)
Genes are placed on KEGG's reference pathway by orthology. The organism may not use every step.
Class: Genetic Information Processing > Transcription

Genes:
G293_04150: DNA-directed RNA polymerase subunit beta [K03043; EC 2.7.7.6]
G293_04155: DNA-directed RNA polymerase subunit beta' [K03046; EC 2.7.7.6]
G293_00840: DNA-directed RNA polymerase subunit alpha [K03040; EC 2.7.7.6]
G293_05350: DNA-directed RNA polymerase subunit omega [K03060; EC 2.7.7.6]
